Pathway: Quorum sensing - Bartonella bennetti
KEGG pathway bben02024
Organism: Bartonella bennetti (Prokaryotes > Bacteria > Alphaproteobacteria > Bartonella)
Derived from the reference map by orthology, which does not show that the pathway is active here.
Only part of this genome's gene assignments is listed here.
Class: Cellular Processes > Cellular community - prokaryotes

Genes:
  secG (ACJTDF_03915): preprotein translocase subunit SecG [K03075]
